EMBL GEMs Taylorella asinigenitalis MCE3: Tyrosine, Tryptophan, and Phenylalanine Metabolism
Organism: Taylorella asinigenitalis MCE3
6 reactions and 4 genes.
The model file names no subsystems; reactions are grouped by the subsystem or pathway that their identifiers have in BiGG, VMH, KEGG or MetaCyc, so a group may be only a fragment of its pathway.

1. Chorismate mutase, EC 5.4.99.5
   Chorismate -> Prephenate  (cytosol)
   Genes: WP_014111277.1

2. Prephenate dehydrogenase, EC 1.3.1.12
   Nicotinamide adenine dinucleotide + Prephenate -> 3-(4-Hydroxyphenyl)pyruvate + CO2 + Nicotinamide adenine dinucleotide - reduced  (cytosol)
   Genes: WP_014111278.1

3. Tyrosine transaminase, EC 2.6.1.1, 2.6.1.5, 2.6.1.57
   2-Oxoglutarate + L-Tyrosine <-> 3-(4-Hydroxyphenyl)pyruvate + L-Glutamate  (cytosol)
   Genes: WP_014111491.1

4. Phenylalanine transaminase, EC 2.6.1.9
   2-Oxoglutarate + L-Phenylalanine <-> L-Glutamate + Phenylpyruvate  (cytosol)
   Genes: WP_014111327.1 or WP_014111491.1

5. Prephenate dehydratase, EC 4.2.1.91
   H+ + Prephenate -> CO2 + H2O + Phenylpyruvate  (cytosol)
   Genes: WP_014111277.1

6. Indole 3 pyruvate decarboxylase, EC 4.1.1.74
   H+ + Indolepyruvate <-> CO2 + Indole 3 acetaldehyde  (cytosol)

Genes: WP_014111277.1, WP_014111327.1, WP_014111491.1, WP_014111278.1